UMP biosynthesis via salvage pathway in Adineta steineri

Class: Pyrimidine metabolism. Proteins placed by automatic annotation (unreviewed entries).

Sub-pathway: UMP from uridine
Step 1 of 1: uridine/cytidine kinase (EC 2.7.1.48). Genes: QVE165_LOCUS27741 (A0A814YZ65), QVE165_LOCUS32625 (A0A815FG44)
  uridine + ATP = UMP + ADP + H(+) [RHEA:16825]
  cytidine + ATP = CMP + ADP + H(+) [RHEA:24674]
Step 1 of 1: uridine/cytidine kinase (EC 2.7.1.48). Genes: QVE165_LOCUS34986 (A0A814DJ90), QVE165_LOCUS46889 (A0A815AS25), QVE165_LOCUS51028 (A0A815FST8), QVE165_LOCUS49222 (A0A815YT42), QVE165_LOCUS33586 (A0A819DLZ8)
  cytidine + ATP = CMP + ADP + H(+) [RHEA:24674]
  uridine + ATP = UMP + ADP + H(+) [RHEA:16825]
